One subsystem of Roseitalea-porphyridii (paromita98/RECONSTRUCTION-OF-GENOME-SCALE-METABOLIC-MODEL), a genome-scale metabolic model of Roseitalea porphyridii: 4 reactions and 2 genes.

reaction | equation | compartment | EC | gene rule | PMID
Uroporphyrinogen-III carboxy-lyase | 4 H+ + UroporphyrinogenIII -> 4 CO2 + CoproporphyrinogenIII | cytosol | 4.1.1.37 | NZ_CP036532_1_172634_171624 | -
Coproporphyrinogen:oxygen oxidoreductase(decarboxylating) | 2 H+ + O2 + CoproporphyrinogenIII -> 2 H2O + 2 CO2 + ProtoporphyrinogenIX | cytosol | 1.3.3.3 | NZ_CP036532_1_2841490_2842404 | -
coproporphyrinogen oxidase | 2 H+ + 2 O2 + CoproporphyrinogenIII -> 2 CO2 + 2 H2O2 + ProtoporphyrinogenIX | cytosol | 1.3.3.3 | NZ_CP036532_1_2841490_2842404 | -
Uroporphyrinogen I carboxy-lyase | 4 H+ + UroporphyrinogenI -> 4 CO2 + CoproporphyrinogenI | cytosol | 4.1.1.37 | NZ_CP036532_1_172634_171624 | -

Subsystem: heme b biosynthesis V (aerobic)